Sucrose metabolism in Enterococcus faecalis V583

Class: Glycan biosynthesis. Proteins placed by automatic annotation (unreviewed entries).

Other members. Genes: scrB-2 (EF_A0069, Q82YR4), scrB-1 (EF_1603, Q834P0)
